Organism: Arabidopsis thaliana
Source: PlantRegMap

Targets with a motif in open or footprinted chromatin (94):
AGAL1, AT1G05170, AT1G05860, AT1G10865, AT1G13780, AT1G14020, AT1G19330, AT1G19830, AT1G21420, AT1G27530, AT1G32690, AT1G50603, AT1G51402, AT1G60070, AT1G64590, AT1G70209, AT1G70220, AT1G72410, AT1G72820, AT1G76010, AT2G23755, AT2G31730, AT2G36485, AT2G41250, AT2G41905,
AT2G44578, AT3G06150, AT3G06160, AT3G10720, AT3G11100, AT3G15010, AT3G23460, AT3G28220, AT3G45330, AT3G47080, AT3G50685, AT3G54000, AT3G58730, AT3G60320, AT3G61390, AT4G10130, AT4G11800, AT4G23730, AT4G26190, AT4G32330, AT4G38670, AT5G04610, AT5G13920, AT5G24210, AT5G24690,
AT5G28040, AT5G40640, AT5G41920, AT5G45760, AT5G49015, AT5G51740, AT5G57400, AT5G64230, AT5G65533, AT5G65535, BCA6, BGLU17, BIOF, CLE9, CYCD1;1, DAU2, ERD4, EXL4, EXO70H2, FLA15, GTA2, HBP5, HIPL2, HPT1, iqd8,
IRX15-L, LHCA3, MAPKKK19, MED10A, MEF8S, MGH3, MIR774a, MIR859, MYB4R1, NIP5;1, PGDH, POM1, PRXCB, PSAL, SK13, SKIP6, SKP2B, SR1, TET4

Regulon: MYB73 targets
Transcription factor gene: AT4G37260
